Pathway: Glycolysis / Gluconeogenesis - Moraxella bovoculi
KEGG pathway mbl00010
Organism: Moraxella bovoculi (Prokaryotes > Bacteria > other Gammaproteobacteria > Moraxella)
Projected from a reference pathway through KEGG orthologs, so not all of it need apply to this organism.
Class: Metabolism > Carbohydrate metabolism

## Gluconeogenesis, oxaloacetate => fructose-6P (module M00003, complete in this genome)
(1) Oxaloacetate => Phosphoenolpyruvate. GTP + Oxaloacetate <=> GDP + Phosphoenolpyruvate + CO2 (R00431, EC 4.1.1.32). Catalysed by phosphoenolpyruvate carboxykinase (GTP): AAX09_03590. Alternatively: ITP + Oxaloacetate <=> IDP + Phosphoenolpyruvate + CO2 (R00726, EC 4.1.1.32). Catalysed by phosphoenolpyruvate carboxykinase (GTP): AAX09_03590.
(2) Phosphoenolpyruvate <=> 2-Phospho-D-glycerate. 2-Phospho-D-glycerate <=> Phosphoenolpyruvate + H2O (R00658, EC 4.2.1.11). Catalysed by enolase 1/2/3: eno (AAX09_06590).
(3) 2-Phospho-D-glycerate <=> 3-Phospho-D-glycerate (R01518, EC 5.4.2.12). Catalysed by 2,3-bisphosphoglycerate-independent phosphoglycerate mutase: AAX09_05125.
(4) 3-Phospho-D-glycerate <=> 3-Phospho-D-glyceroyl phosphate. ATP + 3-Phospho-D-glycerate <=> ADP + 3-Phospho-D-glyceroyl phosphate (R01512, EC 2.7.2.3). Catalysed by phosphoglycerate kinase: AAX09_04360.
(5) 3-Phospho-D-glyceroyl phosphate <=> D-Glyceraldehyde 3-phosphate. D-Glyceraldehyde 3-phosphate + Orthophosphate + NAD+ <=> 3-Phospho-D-glyceroyl phosphate + NADH + H+ (R01061, EC 1.2.1.12). Catalysed by glyceraldehyde 3-phosphate dehydrogenase (phosphorylating): AAX09_03400, AAX09_06770.
(6) D-Glyceraldehyde 3-phosphate <=> Glycerone phosphate (R01015, EC 5.3.1.1). Catalysed by triosephosphate isomerase (TIM): AAX09_09135.
(7) Glycerone phosphate + D-Glyceraldehyde 3-phosphate <=> D-Fructose 1,6-bisphosphate. D-Fructose 1,6-bisphosphate <=> Glycerone phosphate + D-Glyceraldehyde 3-phosphate (R01068, EC 4.1.2.13). Catalysed by fructose-bisphosphate aldolase, class II: AAX09_04370.
(8) D-Fructose 1,6-bisphosphate => D-Fructose 6-phosphate. D-Fructose 1,6-bisphosphate + H2O <=> D-Fructose 6-phosphate + Orthophosphate (R00762, EC 3.1.3.11). Catalysed by fructose-1,6-bisphosphatase I: AAX09_08005.

## Pyruvate oxidation, pyruvate => acetyl-CoA (module M00307, complete in this genome)
(1) Pyruvate + Thiamin diphosphate => 2-(alpha-Hydroxyethyl)thiamine diphosphate. Pyruvate + Thiamin diphosphate <=> 2-(alpha-Hydroxyethyl)thiamine diphosphate + CO2 (R00014, EC 1.2.4.1). Catalysed by pyruvate dehydrogenase E1 component: aceE (AAX09_04805).
(2) 2-(alpha-Hydroxyethyl)thiamine diphosphate + Enzyme N6-(lipoyl)lysine <=> [Dihydrolipoyllysine-residue acetyltransferase] S-acetyldihydrolipoyllysine + Thiamin diphosphate (R03270, EC 1.2.4.1). Catalysed by pyruvate dehydrogenase E1 component: aceE.
(3) [Dihydrolipoyllysine-residue acetyltransferase] S-acetyldihydrolipoyllysine <=> Acetyl-CoA + Enzyme N6-(dihydrolipoyl)lysine. Acetyl-CoA + Enzyme N6-(dihydrolipoyl)lysine <=> CoA + [Dihydrolipoyllysine-residue acetyltransferase] S-acetyldihydrolipoyllysine (R02569, EC 2.3.1.12). Catalysed by pyruvate dehydrogenase E2 component (dihydrolipoyllysine-residue acetyltransferase): AAX09_04800.
  Alternative to steps 1-3: Pyruvate => Acetyl-CoA. Pyruvate + CoA + NAD+ <=> Acetyl-CoA + CO2 + NADH + H+ (R00209, EC 1.2.1.104). Catalysed by pyruvate dehydrogenase E1 component: aceE; dihydrolipoyl dehydrogenase: AAX09_00365; pyruvate dehydrogenase E2 component (dihydrolipoyllysine-residue acetyltransferase): AAX09_04800.
(4) Enzyme N6-(dihydrolipoyl)lysine <=> Enzyme N6-(lipoyl)lysine. Enzyme N6-(dihydrolipoyl)lysine + NAD+ <=> Enzyme N6-(lipoyl)lysine + NADH + H+ (R07618, EC 1.8.1.4). Catalysed by dihydrolipoyl dehydrogenase: AAX09_00365.

## Further reactions
  alpha-D-Glucose 6-phosphate <=> D-Fructose 6-phosphate (R13199, EC 5.3.1.9). Catalysed by glucose-6-phosphate isomerase: AAX09_00380.
  alpha-D-Glucose 6-phosphate <=> beta-D-Glucose 6-phosphate (R02739, EC 5.3.1.9). Catalysed by glucose-6-phosphate isomerase: AAX09_00380.
  alpha-D-Glucose 6-phosphate <=> beta-D-Fructose 6-phosphate (R02740, EC 5.3.1.9). Catalysed by glucose-6-phosphate isomerase: AAX09_00380.
  Pyruvate <=> Phosphoenolpyruvate. ATP + Pyruvate + H2O <=> AMP + Phosphoenolpyruvate + Orthophosphate (R00199, EC 2.7.9.2). Catalysed by pyruvate, water dikinase: AAX09_05465.
  Acetaldehyde <=> Acetate. Acetaldehyde + NADP+ + H2O <=> Acetate + NADPH + H+ (R00711, EC 1.2.1.-). Catalysed by aldehyde dehydrogenase: AAX09_06780.
  Ethanol <=> Acetaldehyde. Ethanol + NAD+ <=> Acetaldehyde + NADH + H+ (R00754, EC 1.1.1.1). Catalysed by S-(hydroxymethyl)glutathione dehydrogenase / alcohol dehydrogenase: AAX09_05770; alcohol dehydrogenase, propanol-preferring: adhP (AAX09_08420).
  Ethanol => Acetaldehyde. Ethanol + Ubiquinone <=> Acetaldehyde + Ubiquinol (R09479, EC 1.1.5.5). Catalysed by alcohol dehydrogenase (quinone), cytochrome c subunit: AAX09_09865.

## Modules complete in this genome
  Gluconeogenesis, oxaloacetate => fructose-6P (M00003)
  Pyruvate oxidation, pyruvate => acetyl-CoA (M00307)
